[NiFe] hydrogenase maturation in Rhizobium terricola

Class: Protein modification. Proteins placed by automatic annotation (unreviewed entries).

Member. Genes: hypF (HHL25_21165, A0A7Y0B0B4)
  C-terminal L-cysteinyl-[HypE protein] + carbamoyl phosphate + ATP + H2O = C-terminal S-carboxamide-L-cysteinyl-[HypE protein] + AMP + phosphate + diphosphate + H(+) [RHEA:55636]
